Organism: Oenanthe oenanthe. Proteins placed by automatic annotation (unreviewed entries).

Sub-pathway: serotonin from L-tryptophan
Step 1 of 2: tryptophan 5-monooxygenase (EC 1.14.16.4). Genes: Tph1 (OENOEN_R02086, A0A7L1E6F4), Tph2 (OENOEN_R06262, A0A7L1EIC0)
  (6R)-L-erythro-5,6,7,8-tetrahydrobiopterin + L-tryptophan + O2 = 5-hydroxy-L-tryptophan + (4aS,6R)-4a-hydroxy-L-erythro-5,6,7,8-tetrahydrobiopterin [RHEA:16709]

Pathway: serotonin biosynthesis (aromatic compound metabolism) in Oenanthe oenanthe.
